RNA processing > RNA modification > acetylation
Setaria italica, MapMan bin assignment (PLAZA 5.0)

Identifier: 16.5.9
Parent bin: RNA processing > RNA modification
Child terms with annotated genes: RNA processing > RNA modification > acetylation > tRNA/rRNA cytidine acetyltransferase (1); RNA processing > RNA modification > acetylation > adaptor protein (1)

RNA processing > RNA modification > acetylation > tRNA/rRNA cytidine acetyltransferase (1):
- Seita.3G132000

RNA processing > RNA modification > acetylation > adaptor protein (1):
- Seita.8G156800
